Organism: Bacteroides sp. D2
Category: Metabolite Pathway / Metabolic
Propagated by homology from SMP0002076

Description
Most bacteria, including Escherichia coli, are composed of murein which protects and stabilizes the cell wall. Over half of the murein is broken down by Escherichia coli and recycled for the next generation. The main muropeptide is GlcNAc-anhydro-N-acetylmuramic acid (anhMurNAc)-l-Ala-γ-d-Glu-meso-Dap-d-Ala which enters the cytoplasm by AmpG protein. The peptide is then released from the muropeptide. 1,6-Anhydro-N-acetylmuramic acid (anhMurNAc) is recycled by its conversion to N-acetylglucosamine-phosphate (GlcNAc-P). The sugar is phosphorylated by anhydro-N-acetylmuramic acid kinase (AnmK) to produce MurNAc-P. Etherase cleaves MurNAc-P to produce N-acetyl-D-glucosamine 6-phosphate. The product can undergo further degradation or be recycled into peptidoglycan monomers. The pathway's final product is a peptidoglycan biosynthesis precursor, UDP-N-acetyl-α-D-muramate. The enzyme muropeptide ligase (mpl), attaches the recovered Ala-Glu-DAP tripeptide to the precursor UDP-N-acetyl-α-D-muramate to return to the peptide to the peptidoglycan biosynthetic pathway to synthesize the cell wall.

Reactions among these elements
1. N-Acetylmuramate 6-phosphate + Water <=> N-Acetyl-D-Glucosamine 6-Phosphate + D-Lactic acid; catalyst: N-acetylmuramic acid 6-phosphate etherase

Compounds and other labels in the diagram
1,6-anhydro-N-acetyl-β-muramate; Acetic acid; Acetyl-CoA; Adenosine diphosphate; Adenosine triphosphate; Coenzyme A; D-glucosamine 6-phosphate; D-Lactic acid; diphosphate; GlcNAc-1,6-anhMurNAc-L-Ala-?-D-Glu-DAP-D-Ala; Glucosamine-1P; Hydrogen Ion; L-Ala-γ-D-Glu-DAP-D-Ala; Lipopolysaccharide; N-Acetyl-D-glucosamine; N-Acetyl-D-Glucosamine 6-Phosphate; N-Acetyl-glucosamine 1-phosphate; N-acetyl-β-D-glucosamine(anhydrous)-N-acetylmuramate; N-Acetylmuramate 6-phosphate; Protein; Uridine diphosphate-N-acetylglucosamine; Uridine triphosphate; Water

Pathway: 1,6-Anhydro-N-acetylmuramic Acid Recycling (SMP0477824, PW499438)